Organism: Candidatus Methanogranum sp. U3.2.1, genome GCA_019262145.1 (Thermoplasmatota); 5 of 8 orthologous groups of one pathway present.

- CdsA, CDP-diglyceride synthetase (COG0575; EC 2.7.7.41): KRP56_01170 (UAL07902.1, 190 aa)
  a 1,2-diacyl-sn-glycero-3-phosphate + CTP + H(+) = a CDP-1,2-diacyl-sn-glycerol + diphosphate
- Cls, Phosphatidylserine/phosphatidylglycerophosphate/cardiolipin synthase (COG1502; EC 2.7.8.8): KRP56_01415 (UAL07946.1, 492 aa), KRP56_03550 (UAL08331.1, 679 aa), KRP56_04430 (UAL07100.1, 493 aa)
  a CDP-1,2-diacyl-sn-glycerol + L-serine = a 1,2-diacyl-sn-glycero-3-phospho-L-serine + CMP + H(+)
- PgsA, Phosphatidylglycerophosphate synthase (COG0558; EC 2.7.8.5): KRP56_00575 (UAL07797.1, 214 aa)
  a CDP-1,2-diacyl-sn-glycerol + sn-glycerol 3-phosphate = a 1,2-diacyl-sn-glycero-3-phospho-(1'-sn-glycero-3'-phosphate) + CMP + H(+)
- PgpA, Phosphatidylglycerophosphatase A (COG1267; EC 3.1.3.27): KRP56_05970 (UAL07375.1, 389 aa)
  a 1,2-diacyl-sn-glycero-3-phospho-(1'-sn-glycero-3'-phosphate) + H2O = a 1,2-diacyl-sn-glycero-3-phospho-(1'-sn-glycerol) + phosphate
- PgpB, Membrane-associated phospholipid phosphatase (COG0671; EC 3.1.3.27): KRP56_05275 (UAL07252.1, 186 aa)
  a 1,2-diacyl-sn-glycero-3-phospho-(1'-sn-glycero-3'-phosphate) + H2O = a 1,2-diacyl-sn-glycero-3-phospho-(1'-sn-glycerol) + phosphate
Not found in this genome: PlsB (COG2937), PlsC (COG0204), Psd (COG0688)

Pathway or system: Phospholipid biosynthesis.
